L-tryptophan biosynthesis in Alteromonas portus

Class: Amino-acid biosynthesis. Proteins placed by automatic annotation (unreviewed entries).

Sub-pathway: L-tryptophan from chorismate
Step 2 of 5: anthranilate phosphoribosyltransferase (EC 2.4.2.18). Genes: trpD (E5672_04185, A0A4U0ZLB8)
  N-(5-phospho-beta-D-ribosyl)anthranilate + diphosphate = 5-phospho-alpha-D-ribose 1-diphosphate + anthranilate [RHEA:11768]
Step 4 of 5: indole-3-glycerol-phosphate synthase (EC 4.1.1.48); phosphoribosylanthranilate isomerase (EC 5.3.1.24). Genes: trpCF (E5672_04180, A0A4U0ZDK9)
  1-(2-carboxyphenylamino)-1-deoxy-D-ribulose 5-phosphate + H(+) = (1S,2R)-1-C-(indol-3-yl)glycerol 3-phosphate + CO2 + H2O [RHEA:23476]
  N-(5-phospho-beta-D-ribosyl)anthranilate = 1-(2-carboxyphenylamino)-1-deoxy-D-ribulose 5-phosphate [RHEA:21540]
Step 5 of 5: tryptophan synthase (EC 4.2.1.20). Genes: trpA (E5672_04170, A0A4U0ZGX1), trpB (E5672_04175, A0A4U0ZHI6)
  (1S,2R)-1-C-(indol-3-yl)glycerol 3-phosphate + L-serine = D-glyceraldehyde 3-phosphate + L-tryptophan + H2O [RHEA:10532]
